Phospholipid biosynthesis in Saccharobesus litoralis CCB-QB4

Genome GCF_003063625.1 (Gammaproteobacteria); 8 of 8 orthologous groups present.

- PlsB, Glycerol-3-phosphate O-acyltransferase (COG2937; EC 2.3.1.15): C2869_RS20655 (WP_108604709.1, 811 aa)
- PlsC, 1-acyl-sn-glycerol-3-phosphate acyltransferase (COG0204; EC 2.3.1.51): C2869_RS01915 (WP_108601353.1, 434 aa), C2869_RS02725 (WP_228710745.1, 253 aa), C2869_RS18875 (WP_108604407.1, 183 aa), C2869_RS21310 (WP_108604832.1, 298 aa), C2869_RS21345 (WP_228710721.1, 1193 aa)
- CdsA, CDP-diglyceride synthetase (COG0575; EC 2.7.7.41): C2869_RS17745 (WP_199915589.1, 291 aa)
- Cls, Phosphatidylserine/phosphatidylglycerophosphate/cardiolipin synthase (COG1502; EC 2.7.8.8): C2869_RS08300 (WP_108602491.1, 1171 aa)
- Psd, Phosphatidylserine decarboxylase (COG0688; EC 4.1.1.65): C2869_RS20375 (WP_228710714.1, 288 aa)
- PgsA, Phosphatidylglycerophosphate synthase (COG0558; EC 2.7.8.5): C2869_RS17575 (WP_108604181.1, 182 aa)
- PgpA, Phosphatidylglycerophosphatase A (COG1267; EC 3.1.3.27): C2869_RS14615 (WP_108603643.1, 161 aa)
- PgpB, Membrane-associated phospholipid phosphatase (COG0671; EC 3.1.3.27): C2869_RS09010 (WP_108602624.1, 166 aa)
